Sucrose metabolism in Pseudoselenomonas ruminis

Class: Glycan biosynthesis. Proteins placed by automatic annotation (unreviewed entries).

Other members. Genes: FZ040_08305 (A0A5D6W5S7), FZ040_00920 (A0A5D6W828)
